PlantSEED subsystem: Respiratory complex III (cytochrome b-c1)

Organism: Gossypium raimondii. PlantSEED functional roles with their genes and reactions; genes were assigned by protein similarity to curated Arabidopsis enzymes.

Putative ubiquinol-cytochrome c reductase complex core protein I (subunit COR1)
  genes: Gorai.010G231200.1, Gorai.013G229300.1, Gorai.004G282800.1
  4 H+ [inside] + 2 Cytochrome c3+ [inside] + Ubiquinol-8 [inside] <=> 4 H+ [outside] + 2 Cytochrome c2+ [inside] + Ubiquinone-8 [inside]
Putative ubiquinol-cytochrome c reductase complex core protein II (subunit COR2)
  genes: Gorai.012G049500.1, Gorai.006G011200.1, Gorai.007G081900.1
  4 H+ [inside] + 2 Cytochrome c3+ [inside] + Ubiquinol-8 [inside] <=> 4 H+ [outside] + 2 Cytochrome c2+ [inside] + Ubiquinone-8 [inside]
Ubiquinol--cytochrome c reductase, cytochrome B subunit (EC 1.10.2.2)
  genes: Gorai.001G162000.1
  4 H+ [inside] + 2 Cytochrome c3+ [inside] + Ubiquinol-8 [inside] <=> 4 H+ [outside] + 2 Cytochrome c2+ [inside] + Ubiquinone-8 [inside]
Ubiquinol-cytochrome C reductase iron-sulfur subunit (EC 1.10.2.2)
  genes: Gorai.007G072800.1, Gorai.002G021300.1
  4 H+ [inside] + 2 Cytochrome c3+ [inside] + Ubiquinol-8 [inside] <=> 4 H+ [outside] + 2 Cytochrome c2+ [inside] + Ubiquinone-8 [inside]
Ubiquinol-cytochrome c reductase complex subunit 6 (hinge protein)
  genes: Gorai.002G001600.1, Gorai.008G041200.1, Gorai.013G108600.1
  4 H+ [inside] + 2 Cytochrome c3+ [inside] + Ubiquinol-8 [inside] <=> 4 H+ [outside] + 2 Cytochrome c2+ [inside] + Ubiquinone-8 [inside]
Ubiquinol-cytochrome c reductase complex subunit 7
  genes: Gorai.013G241600.1, Gorai.013G110700.1
  4 H+ [inside] + 2 Cytochrome c3+ [inside] + Ubiquinol-8 [inside] <=> 4 H+ [outside] + 2 Cytochrome c2+ [inside] + Ubiquinone-8 [inside]
Ubiquinol-cytochrome c reductase complex subunit 8 (ubiquinone-binding protein QP-C)
  genes: Gorai.012G013200.1, Gorai.013G009600.1
  4 H+ [inside] + 2 Cytochrome c3+ [inside] + Ubiquinol-8 [inside] <=> 4 H+ [outside] + 2 Cytochrome c2+ [inside] + Ubiquinone-8 [inside]
Ubiquinol-cytochrome c reductase complex subunit 9
  genes: Gorai.002G240000.1, Gorai.002G158500.1, Gorai.006G155200.1
  4 H+ [inside] + 2 Cytochrome c3+ [inside] + Ubiquinol-8 [inside] <=> 4 H+ [outside] + 2 Cytochrome c2+ [inside] + Ubiquinone-8 [inside]
ubiquinol cytochrome C oxidoreductase, cytochrome C1 subunit
  genes: Gorai.011G092500.1, Gorai.006G039700.1, Gorai.006G100700.1
  4 H+ [inside] + 2 Cytochrome c3+ [inside] + Ubiquinol-8 [inside] <=> 4 H+ [outside] + 2 Cytochrome c2+ [inside] + Ubiquinone-8 [inside]

Class: Energy